XMP biosynthesis via de novo pathway in Lachancea dasiensis

Class: Purine metabolism. Proteins placed by automatic annotation (unreviewed entries).

Sub-pathway: XMP from IMP
Step 1 of 1: IMP dehydrogenase (EC 1.1.1.205). Genes: LADA_0H14268G (A0A1G4K4C5)
  IMP + NAD(+) + H2O = XMP + NADH + H(+) [RHEA:11708]
